Two-component system - Desulfocapsa sulfexigens
KEGG pathway dsf02020
Organism: Desulfocapsa sulfexigens (Prokaryotes > Bacteria > Thermodesulfobacteriota > Desulfocapsa)
The steps and any description are KEGG's general ones. This genome's genes are matched to them by orthology.
Class: Environmental Information Processing > Signal transduction

[Interactions and regulation (reference wiring, genes placed by orthology)]
- Orthophosphate is linked to UWK_00892 [phoR]/UWK_00967 [phoR] (relation type not given).
- UWK_00892 [phoR]/UWK_00967 [phoR] activates UWK_00891 [phoB1] by phosphorylation.
- UWK_00774 [cpxA] activates UWK_00773 [cpxR] by phosphorylation.
- UWK_00773 [cpxR] induces expression of UWK_02686 [degP]/UWK_01544 [degP].
- UWK_01773 [glnD] activates UWK_00206 [glnB]/UWK_01772 [glnB]/UWK_00326 [glnB].
- Zinc cation/Lead is linked to UWK_03183 [zraS] group (UWK_03183 [zraS], UWK_01277 [zraS], UWK_03479 [zraS], UWK_03047 [zraS]) (relation type not given).
- UWK_03183 [zraS] group activates UWK_01855 [zraR] group (UWK_01855 [zraR], UWK_01271 [zraR], UWK_03516 [zraR], UWK_00834 [zraR], UWK_02614 [zraR], UWK_03022 [zraR], UWK_03034 [zraR], UWK_02214 [zraR]) by phosphorylation.
- Nitrogen is linked to UWK_03428 [ntrY] (relation type not given).
- UWK_03428 [ntrY] activates UWK_03429 [ntrX] by phosphorylation.
- UWK_03429 [ntrX] induces expression of UWK_01095 [nifA]/UWK_00330 [nifA].
- UWK_02507 [pilS] activates the complex of UWK_02508 [pilR] + UWK_00688 [rpoN] by phosphorylation.
- The complex of UWK_02508 [pilR] + UWK_00688 [rpoN] induces expression of UWK_02275 [pilA]/UWK_02276 [pilA].
- The complex of UWK_03012 [cheA] + UWK_00951 [mcp] group (UWK_00951 [mcp], UWK_00995 [mcp], UWK_00167 [mcp], UWK_01890 [mcp], UWK_00267 [mcp], UWK_01396 [mcp], UWK_01493 [mcp], UWK_00640 [mcp]) + UWK_00950 [cheW]/UWK_03013 [cheW] activates UWK_03068 [cheY]/UWK_02218 [cheY] and UWK_03014 [cheB]/UWK_02813 [cheB] by phosphorylation.
- UWK_03014 [cheB]/UWK_02813 [cheB] inhibits UWK_00951 [mcp] group by demethylation.
- UWK_03015 [cheR] activates UWK_00951 [mcp] group by methylation.
- Tetrathionate is linked to UWK_00034 [ttrS]/UWK_03543 [ttrS]/UWK_01429 [ttrS] (relation type not given).
- UWK_00706 [regB] activates UWK_00705 [regA] by phosphorylation.
- UWK_00705 [regA] induces expression of UWK_01095 [nifA]/UWK_00330 [nifA], UWK_02586 [CYTB], UWK_01593 [cydA] and UWK_01594 [cydB].
- UWK_00358 [two-component system, sensor histidine kinase] activates UWK_02219 [hptB] by phosphorylation.
- UWK_03104 [flgM] inhibits UWK_03095 [fliA].

[Genes]
- UWK_00892: PAS domain S-box [K07636; EC 2.7.13.3]
- UWK_00967: PAS domain S-box [K07636; EC 2.7.13.3]
- UWK_00891: CheY-like receiver and winged-helix DNA-binding domain-containing response regulator [K07658]
- UWK_00887: phosphate ABC transporter substrate-binding protein, PhoT family [K02040]
- UWK_01555: phosphate ABC transporter substrate-binding protein, PhoT family [K02040]
- UWK_01272: ABC-type phosphate transport system, periplasmic component [K02040]
- UWK_01016: phosphate ABC transporter substrate-binding protein, PhoT family [K02040]
- UWK_00774: signal transduction histidine kinase [K07640; EC 2.7.13.3]
- UWK_00773: CheY-like receiver and winged-helix DNA-binding domain-containing response regulator [K07662]
- UWK_02686: hypothetical protein [K04771; EC 3.4.21.107]
- UWK_01544: periplasmic serine protease, Do/DeqQ family [K04771; EC 3.4.21.107]
- UWK_00894: flagellin/flagellar hook associated protein [K02406]
- UWK_03115: flagellin/flagellar hook associated protein [K02406]
- UWK_03095: RNA polymerase, sigma 28 subunit, SigD/FliA/WhiG [K02405]
- UWK_02524: flagellar motor component [K02556]
- UWK_03082: flagellar motor component [K02556]
- UWK_01608: chromosomal replication initiator protein DnaA [K02313]
- UWK_00710: signal transduction histidine kinase [K14980; EC 2.7.13.3]
- UWK_01952: CheY-like receiver, AAA-type ATPase and DNA-binding domain-containing response regulator [K02490]
- UWK_02315: CheY-like receiver, AAA-type ATPase and DNA-binding domain-containing response regulator [K02490]
- UWK_03166: malic enzyme [K00027; EC 1.1.1.38]
- UWK_03108: carbon storage regulator CsrA [K03563]
- UWK_00253: Flp pilus assembly protein, secretin CpaC [K02280]
- UWK_00254: Flp pilus assembly protein, ATPase CpaF [K02283; EC 7.4.2.8]
- UWK_00255: Flp pilus assembly protein TadB [K12510]
- UWK_00256: Flp pilus assembly protein TadB [K12511]
- UWK_01773: (protein-PII) uridylyltransferase [K00990; EC 2.7.7.59]
- UWK_00206: nitrogen regulatory protein PII [K04751]
- UWK_01772: nitrogen regulatory protein PII [K04751]
- UWK_00326: nitrogen regulatory protein PII [K04751]
- UWK_01774: glutamine synthetase, type I [K01915; EC 6.3.1.2]
- UWK_03428: PAS domain S-box [K13598; EC 2.7.13.3]
- UWK_03429: CheY-like receiver, AAA-type ATPase and DNA-binding domain-containing response regulator [K13599]
- UWK_01095: GAF, AAA-type ATPase, and DNA binding domain-containing transcriptional regulator [K02584]
- UWK_00330: Nif-specific regulatory protein [K02584]
- UWK_03183: PAS domain S-box [K07709; EC 2.7.13.3]
- UWK_01277: PAS domain S-box [K07709; EC 2.7.13.3]
- UWK_03479: signal transduction histidine kinase [K07709; EC 2.7.13.3]
- UWK_03047: signal transduction histidine kinase [K07709; EC 2.7.13.3]
- UWK_01855: GAF, AAA-type ATPase, and DNA binding domain-containing transcriptional regulator [K07713]
- UWK_01271: CheY-like receiver, AAA-type ATPase and DNA-binding domain-containing response regulator [K07713]
- UWK_03516: CheY-like receiver, AAA-type ATPase and DNA-binding domain-containing response regulator [K07713]
- UWK_00834: CheY-like receiver, AAA-type ATPase and DNA-binding domain-containing response regulator [K07713]
- UWK_02614: CheY-like receiver, AAA-type ATPase and DNA-binding domain-containing response regulator [K07713]
- UWK_03022: PAS domain S-box [K07713]
- UWK_03034: PAS, AAA-type ATPase, and DNA-binding domain-containing transcriptional regulator [K07713]
- UWK_02214: PAS domain S-box [K07713]
- UWK_02374: CheY-like receiver, AAA-type ATPase and DNA-binding domain-containing response regulator [K07714]
- UWK_01208: CheY-like receiver, AAA-type ATPase and DNA-binding domain-containing response regulator [K07714]
- UWK_02134: CheY-like receiver, AAA-type ATPase and DNA-binding domain-containing response regulator [K07714]
- UWK_02287: CheY-like receiver, AAA-type ATPase and DNA-binding domain-containing response regulator [K07714]
- UWK_03331: CheY-like receiver, AAA-type ATPase and DNA-binding domain-containing response regulator [K07714]
- UWK_02507: PAS domain S-box [K02668; EC 2.7.13.3]
- UWK_02508: CheY-like receiver, AAA-type ATPase and DNA-binding domain-containing response regulator [K02667]
- UWK_00688: RNA polymerase, sigma 54 subunit, RpoN/SigL [K03092]
- UWK_02275: prepilin-type N-terminal cleavage/methylation domain-containing protein [K02650]
- UWK_02276: prepilin-type N-terminal cleavage/methylation domain-containing protein [K02650]
- UWK_03202: PAS domain S-box [K11383; EC 2.7.13.3]
- UWK_01157: Ni,Fe-hydrogenase I large subunit [K06281; EC 1.12.99.6]
- UWK_01158: Ni/Fe-hydrogenase, b-type cytochrome subunit [K03620]
- UWK_03015: methylase of chemotaxis methyl-accepting protein [K00575; EC 2.1.1.80]
- UWK_00951: methyl-accepting chemotaxis sensory transducer with Pas/Pac sensor [K03406]
- UWK_00995: methyl-accepting chemotaxis protein [K03406]
- UWK_00167: methyl-accepting chemotaxis protein [K03406]
- UWK_01890: methyl-accepting chemotaxis protein [K03406]
- UWK_00267: methyl-accepting chemotaxis protein [K03406]
- UWK_01396: methyl-accepting chemotaxis protein [K03406]
- UWK_01493: methyl-accepting chemotaxis protein [K03406]
- UWK_00640: methyl-accepting chemotaxis protein [K03406]
- UWK_00950: chemotaxis signal transduction protein [K03408]
- UWK_03013: chemotaxis signal transduction protein [K03408]
- UWK_03012: chemotaxis protein histidine kinase-like protein [K03407; EC 2.7.13.3]
- UWK_03068: CheY-like receiver, AAA-type ATPase and DNA-binding domain-containing response regulator [K03413]
- UWK_02218: CheY-like receiver and winged-helix DNA-binding domain-containing response regulator [K03413]
- UWK_03014: CheY-like receiver and methylesterase domain-containing chemotaxis response regulator [K03412; EC 3.1.1.61, 3.5.1.44]
- UWK_02813: CheY-like receiver and methylesterase domain-containing chemotaxis response regulator [K03412; EC 3.1.1.61, 3.5.1.44]
- UWK_01004: signal transduction histidine kinase [K13587; EC 2.7.13.3]
- UWK_01416: signal transduction histidine kinase [K13587; EC 2.7.13.3]
- UWK_00694: PAS domain S-box [K13587; EC 2.7.13.3]
- UWK_03305: PAS domain S-box [K13587; EC 2.7.13.3]
- UWK_01424: TRAP transporter, DctM subunit [K11690]
- UWK_00034: ABC-type phosphate/phosphonate transport system, periplasmic component [K13040; EC 2.7.13.3]
- UWK_03543: ABC-type phosphate/phosphonate transport system, periplasmic component [K13040; EC 2.7.13.3]
- UWK_01429: putative domain HDIG-containing protein [K13040; EC 2.7.13.3]
- UWK_01206: Fe-S-cluster-containing hydrogenase subunit [K08358]
- UWK_02790: Fe-S-cluster-containing hydrogenase subunit [K08358]
- UWK_02290: Fe-S-cluster-containing hydrogenase subunit [K08358]
- UWK_02561: cyclic nucleotide-binding protein [K10914]
- UWK_00051: cyclic nucleotide-binding protein [K10914]
- UWK_01197: cAMP-binding protein [K10914]
- UWK_02920: cyclic nucleotide-binding protein [K10914]
- UWK_00367: cAMP-binding protein [K10914]
- UWK_00391: cAMP-binding protein [K10914]
- UWK_03063: cyclic nucleotide-binding protein [K10914]
- UWK_00706: histidine kinase [K15011; EC 2.7.13.3]
- UWK_00705: CheY-like receiver and a Fis-type HTH domain-containing response regulator [K15012]
- UWK_02586: hypothetical protein [K00412]
- UWK_01593: cytochrome bd-type quinol oxidase, subunit 1 [K00425; EC 7.1.1.7]
- UWK_01594: cytochrome bd-type quinol oxidase, subunit 2 [K00426; EC 7.1.1.7]
- UWK_00400: outer membrane protein [K12340]
- UWK_02716: outer membrane protein [K12340]
- UWK_02873: outer membrane protein [K12340]
- UWK_02475: outer membrane protein [K12340]
- UWK_01257: outer membrane protein [K12340]
- UWK_01815: periplasmic protein involved in polysaccharide export [K01991]
- UWK_01793: UDP-N-acetylglucosamine 2-epimerase [K01791; EC 5.1.3.14]
- UWK_00358: signal transduction histidine kinase [K20974; EC 2.7.13.3]
- UWK_02219: HPt domain-containing protein [K20976]
- UWK_03104: anti-sigma-28 factor, FlgM family [K02398]
